Regulon: Do019447.1 targets
Species: Dichanthelium oligosanthes
Database: PlantRegMap
Method: promoter motif matches that lie in conserved elements or pass the FunTFBS conservation filter

Targets with a functional binding site (FunTFBS) (6):
Do017602.1, Do018911.1, Do019092.1, Do019451.1, Do021426.1, Do028056.1

Targets with a motif in a conserved element (28):
Do000785.1 Do001455.1 Do002499.1 Do002615.1 Do002785.1 Do005552.1 Do006037.1 Do006712.1 Do009115.1 Do009887.1 Do013743.1 Do013946.1 Do014472.1 Do014552.1 Do015380.1 Do018674.1 Do019081.1 Do019595.1 Do022607.1 Do024422.1 Do025614.1 Do026131.1 Do026225.1 Do026772.1 Do026877.1
Do027071.1 Do027286.1 Do029085.1
